# External stimuli response > gravity > sensing and signalling > ubiquitin protein ligase (WAV3)

Organism: Davidia involucrata
Source: MapMan bin assignment (PLAZA 5.0)

Genes assigned to this bin (4):
Dinv36985, Dinv44890, Dinv22017, Dinv26995

Identifier: 26.3.1.6
Parent bin: External stimuli response > gravity > sensing and signalling
